Lysine biosynthesis in Candidatus Tachikawaea gelatinosa UwTKB

Genome GCF_000828815.1 (Gammaproteobacteria); 8 of 12 orthologous groups present.

- MetL1, Aspartate kinase (COG0527; EC 2.7.2.4): TGUWTKB_RS02830 (WP_041063359.1, 803 aa), TGUWTKB_RS03120 (WP_041063435.1, 452 aa)
  L-aspartate + ATP = 4-phospho-L-aspartate + ADP
- Asd, Aspartate-semialdehyde dehydrogenase (COG0136; EC 1.2.1.11): TGUWTKB_RS01190 (WP_041062731.1, 371 aa)
  L-aspartate 4-semialdehyde + phosphate + NADP(+) = 4-phospho-L-aspartate + NADPH + H(+)
- DapA, 4-hydroxy-tetrahydrodipicolinate synthase (COG0329; EC 4.3.3.7): TGUWTKB_RS02995 (WP_041063400.1, 297 aa)
  L-aspartate 4-semialdehyde + pyruvate = (2S,4S)-4-hydroxy-2,3,4,5-tetrahydrodipicolinate + H2O + H(+)
- DapB, 4-hydroxy-tetrahydrodipicolinate reductase (COG0289; EC 1.17.1.8): TGUWTKB_RS02875 (WP_232501623.1, 273 aa)
  (1) (S)-2,3,4,5-tetrahydrodipicolinate + NAD(+) + H2O = (2S,4S)-4-hydroxy-2,3,4,5-tetrahydrodipicolinate + NADH + H(+). (2) (S)-2,3,4,5-tetrahydrodipicolinate + NADP(+) + H2O = (2S,4S)-4-hydroxy-2,3,4,5-tetrahydrodipicolinate + NADPH + H(+)
- DapD, Tetrahydrodipicolinate N-succinyltransferase (COG2171; EC 2.3.1.117): TGUWTKB_RS00680 (WP_041062518.1, 274 aa)
  (S)-2,3,4,5-tetrahydrodipicolinate + succinyl-CoA + H2O = (S)-2-succinylamino-6-oxoheptanedioate + CoA
- DapF, Diaminopimelate epimerase (COG0253; EC 5.1.1.7): TGUWTKB_RS00620 (WP_041062499.1, 274 aa)
  (2S,6S)-2,6-diaminopimelate = meso-2,6-diaminopimelate
- LysA, Diaminopimelate decarboxylase (COG0019; EC 4.1.1.20): TGUWTKB_RS02495 (WP_041063272.1, 418 aa)
  meso-2,6-diaminopimelate + H(+) = L-lysine + CO2
- LysX, LysW-2-aminoadipate ligase (COG0189; EC 6.3.2.43): TGUWTKB_RS03100 (WP_041063428.1, 316 aa)
  [amino-group carrier protein]-C-terminal-L-glutamate + L-2-aminoadipate + ATP = [amino-group carrier protein]-C-terminal-N-(1,4-dicarboxybutan-1-yl)-L-glutamine + ADP + phosphate + H(+)
Not found in this genome: AbgB (COG1473), ARO8 (COG1167), Lys2b (COG3320), Saccharopine reductase (COG1748)
